Organism: Candidatus Methanomassiliicoccus intestinalis Issoire-Mx1. Proteins placed by automatic annotation (unreviewed entries).

Member: thymidylate synthase (FAD) (EC 2.1.1.148). Genes: thyX (MMINT_01230, R9T797)
  dUMP + (6R)-5,10-methylene-5,6,7,8-tetrahydrofolate + NADPH + H(+) = dTMP + (6S)-5,6,7,8-tetrahydrofolate + NADP(+) [RHEA:29043]

Pathway: dTTP biosynthesis (pyrimidine metabolism) in Candidatus Methanomassiliicoccus intestinalis Issoire-Mx1.
